MapMan bin: External stimuli response > gravity > sensing and signalling > ubiquitin protein ligase (SGR9)
Species: Saccharum spontaneum
Database: MapMan bin assignment (PLAZA 5.0)
Identifier: 26.3.1.1
Parent bin: External stimuli response > gravity > sensing and signalling

Genes assigned to this bin (3):
- Sspon.07G0008160-3D
- Sspon.07G0008160-2B
- Sspon.07G0008160-1A
